One subsystem of AGORA2 Lactobacillus fermentum F 6, a genome-scale metabolic model of Lactobacillus fermentum F 6, version 2.01: 9 reactions and 20 genes.
Reactions are grouped by the subsystem they have in other AGORA2 strains.

1. Alanine glyoxylate aminotransferase (irreversible), EC 2.6.1.44
   L-alanine + glyoxylate -> Glycine + Pyruvate  (cytoplasm)
   Genes: (LBFF_RS00895 or LBFF_RS00890) and (FA028_RS00715 or WP_015638535.1 or LBFF_RS00895 or LBFF_RS00890)

2. Alanine Racemase, EC 5.1.1.1
   L-alanine <-> D-alanine  (cytoplasm)
   Genes: 767453.3.234.peg

3. D-alanine--D-alanine ligase (EC 6.3.2.4)
   2 D-alanine + ATP -> ADP + D-Alanyl-D-alanine + H+ + phosphate  (cytoplasm)

4. N-Acetyl-L-Aspartate Amidohydrolase, EC 3.5.1.15
   N-acetyl-L-aspartate(2-) + H2O -> Acetate + L-aspartate  (cytoplasm)
   Genes: LBFF_RS07620 or WP_015639292.1

5. Argininosuccinate Synthase, EC 6.3.4.5
   L-aspartate + ATP + L-citrulline -> AMP + N(omega)-(L-Arginino)succinate + H+ + Diphosphate  (cytoplasm)
   Genes: 767453.3.1806_23.peg

6. Argininosuccinate Lyase, EC 4.3.2.1
   N(omega)-(L-Arginino)succinate <-> L-arginine + Fumarate  (cytoplasm)
   Genes: 767453.3.122_25.peg or 767453.3.1805_26.peg or 767453.3.868_25.peg

7. Asparagine Synthase (Glutamine-Hydrolysing), EC 6.3.5.4
   L-aspartate + ATP + L-glutamine + H2O -> AMP + L-asparagine + L-glutamate + H+ + Diphosphate  (cytoplasm)
   Genes: 767453.3.2045_11.peg or 767453.3.679_11.peg

8. Aspartate Transaminase, EC 2.6.1.1
   2-Oxoglutarate + L-aspartate <-> L-glutamate + Oxaloacetate  (cytoplasm)
   Genes: 767453.3.1000.peg or 767453.3.1016.peg or 767453.3.1116.peg or 767453.3.1167.peg or 767453.3.1219.peg or 767453.3.325.peg

9. asparagine synthetase, EC 6.3.1.1
   L-aspartate + ATP + Ammonium -> AMP + L-asparagine + H+ + Diphosphate  (cytoplasm)
   Genes: 767453.3.1778.peg

Subsystem: Alanine and aspartate metabolism